Glycerol degradation via glycerol kinase pathway in Actinacidiphila oryziradicis

Class: Polyol metabolism. Proteins placed by automatic annotation (unreviewed entries).

Sub-pathway: sn-glycerol 3-phosphate from glycerol
Step 1 of 1: glycerol kinase (EC 2.7.1.30). Genes: glpK (FCI23_22155, A0A4U0SII9), glpK (FCI23_05845, A0A4U0SW52)
  glycerol + ATP = sn-glycerol 3-phosphate + ADP + H(+) [RHEA:21644]
